Organism: Drosophila melanogaster
Source: FlyCyc (gene list; steps from MetaCyc) (computationally predicted pathway/genome database)

Reaction steps:
1. L-aspartate + 2-oxoglutarate <=> oxaloacetate + L-glutamate (EC 2.6.1.1)
2. oxaloacetate + NADH + H+ <=> (S)-malate + NAD+ (EC 1.1.1.37)

Genes (8): Mdh1, CG10749, Mdh2, CG10748, CG10748-RA, Got1, Got2, Got2-RA

The pathway described above is: aspartate degradation II

Identifier: MALATE-ASPARTATE-SHUTTLE-PWY
Pathway class: Other
Expected taxonomic range: Metazoa; Fungi
References: PMID 14622413, 14671011

Summary (from the reference record of this pathway):
In this eukaryotic route of aspartate degradation, aspartate is converted to malate as part of the reversible malate-aspartate shuttle. This pathway spans the mitochondrial and cytoplasmic spaces, transferring reducing equivalents across the mitochondrial membrane. It is one of several shuttle mechanisms used to transfer electrons from cytosolic NADH produced by glycolysis into the mitochondrion, because NADH itself cannot cross the inner mitochondrial membrane. Inside the mitochondrion, NADH can be oxidized by the electron transport chain to produce ATP.

In the cytosolic reactions of this shuttle shown here, oxaloacetate produced by transamination of aspartate is reduced to malate by electrons from NADH. Malate is transported into the mitochondrial matrix via the malate-α-ketoglutarate carrier. There, malate is oxidized by NAD+ back to oxaloacetate, forming NADH. Mitochondrial oxaloacetate (which also does not readily cross the inner mitochondrial membrane) is transaminated to aspartate, which can be transported back to the cytosol via the glutamate-aspartate carrier. In the cytosol, oxaloacetate is regenerated by transamination of aspartate. Because this shuttle is reversible, electrons from NADH are brought into the mitochondrion when the NADH/NAD+ ratio is higher in the cytosol than in the mitochondrial matrix. The malate-aspartate shuttle yields approximately 3 molecules of ATP per molecule of cytosolic NADH [Voet04].

In mammals, this shuttle is found in liver, heart and kidney. The malate-aspartate shuttle may be present in fungi [PMID 14622413]. In plants, however, a malate/oxaloacetate shuttle has been described [PMID 14671011].

In another route of aspartate degradation in eukaryotes and prokaryotes, aspartate is converted to the corresponding keto acid, oxaloacetate (a TCA cycle I (prokaryotic) intermediate), by the transamination reaction shown here (see pathway L-aspartate degradation I). This reversible reaction also biosynthesizes aspartate (see pathway L-aspartate biosynthesis). In addition, aspartate is a precursor for many other compounds including lysine, threonine, methionine and NAD+ (see aspartate superpathway and pathway L-aspartate biosynthesis). In mammals and most land vertebrates, aspartate can also be degraded by entering the urea cycle at the point of citrulline, and is ultimately converted to fumarate (see pathway urea cycle). In prokaryotes, aspartate can be degraded to fumarate by aspartate ammonia-lyase (see pathway L-glutamate degradation II).
